MapMan bin: RNA processing > pre-mRNA splicing > spliceosome-associated non-snRNP factor activities > SMU splicing factor complex
Species: Cenchrus purpureus
Database: MapMan bin assignment (PLAZA 5.0)
Identifier: 16.2.6.10
Parent bin: RNA processing > pre-mRNA splicing > spliceosome-associated non-snRNP factor activities
Child terms with annotated genes: RNA processing > pre-mRNA splicing > spliceosome-associated non-snRNP factor activities > SMU splicing factor complex > component SMU1 (2); RNA processing > pre-mRNA splicing > spliceosome-associated non-snRNP factor activities > SMU splicing factor complex > component SMU2 (6)

RNA processing > pre-mRNA splicing > spliceosome-associated non-snRNP factor activities > SMU splicing factor complex > component SMU1 (2):
- GWHGAORA042205
- GWHGAORA032808

RNA processing > pre-mRNA splicing > spliceosome-associated non-snRNP factor activities > SMU splicing factor complex > component SMU2 (6):
GWHGAORA005482, GWHGAORA005510, GWHGAORA005737, GWHGAORA010621, GWHGAORA040447, GWHGAORA042934
